A KEGG organism pathway
Organism: Oceanicoccus sagamiensis (Prokaryotes > Bacteria > other Gammaproteobacteria > Oceanicoccus)
Projected from a reference pathway through KEGG orthologs, so not all of it need apply to this organism.

## Reactions
- Palmitoyl-CoA => Hexadecanoic acid. Palmitoyl-CoA + H2O <=> CoA + Hexadecanoic acid (R01274, EC 3.1.2.2, 3.1.2.20, 3.1.2.-). Catalysed by acyl-CoA thioesterase I: BST96_19065; acyl-CoA thioesterase II: BST96_00235, BST96_14555; acyl-CoA thioesterase: BST96_07240, BST96_07245.
- Stearoyl-CoA => Oleoyl-CoA. Stearoyl-CoA + 2 Ferrocytochrome b5 + Oxygen + 2 H+ <=> Oleoyl-CoA + 2 Ferricytochrome b5 + 2 H2O (R02222, EC 1.14.19.1). Catalysed by stearoyl-CoA desaturase (Delta-9 desaturase): BST96_11150.
- Palmitoyl-CoA => Palmitoleoyl-CoA. Palmitoyl-CoA + 2 Ferrocytochrome b5 + Oxygen + 2 H+ <=> Palmitoleoyl-CoA + 2 Ferricytochrome b5 + 2 H2O (R12173, EC 1.14.19.1). Catalysed by stearoyl-CoA desaturase (Delta-9 desaturase): BST96_11150.

Name of this pathway: Biosynthesis of unsaturated fatty acids - Oceanicoccus sagamiensis
KEGG pathway osg01040
Class: Metabolism > Lipid metabolism
